Organism: Mesorhizobium erdmanii. Proteins placed by automatic annotation (unreviewed entries).

Sub-pathway: UDP from UMP (UMPK route)
Step 1 of 1: UMP kinase (EC 2.7.4.22). Genes: pyrH (EB233_19340, A0A6M7UPJ1)
  UMP + ATP = UDP + ADP [RHEA:24400]

Sub-pathway: CTP from UDP
Step 2 of 2: CTP synthase (glutamine hydrolyzing) (EC 6.3.4.2). Genes: pyrG (EB233_19500, A0A6M7UJH4)
  UTP + L-glutamine + ATP + H2O = CTP + L-glutamate + ADP + phosphate + 2 H(+) [RHEA:26426]
  L-glutamine + H2O = L-glutamate + NH4(+) [RHEA:15889]
  UTP + NH4(+) + ATP = CTP + ADP + phosphate + 2 H(+) [RHEA:16597]

Pathway: CTP biosynthesis via de novo pathway (pyrimidine metabolism) in Mesorhizobium erdmanii.
